Organism: Aegilops tauschii
Source: MapMan bin assignment (PLAZA 5.0)

Metal cation transporter (16):
AET4Gv20029800, AET6Gv20257900, AET4Gv20680900, AET7Gv20263500, AET2Gv20291300, AET3Gv21232000, AET2Gv21110200, AET1Gv20707300, AET7Gv20896700, AET7Gv21017800, AET1Gv20312100, AET2Gv20937800, AET1Gv20707200, AET7Gv20316600, AET7Gv21018600, AET1Gv20277300

Metal cation transporter (1):
AET1Gv20323800

Metal cation transporter (1):
AET3Gv20267000

Metal cation transporter (1):
AET6Gv20416600

MapMan bin: Solute transport > carrier-mediated transport > ZIP family
Identifier: 24.2.11
Parent bin: Solute transport > carrier-mediated transport
Child terms with annotated genes: Solute transport > carrier-mediated transport > ZIP family > metal cation transporter (ZIP) (16); Solute transport > carrier-mediated transport > ZIP family > metal cation transporter (ZIP13) (1); Solute transport > carrier-mediated transport > ZIP family > metal cation transporter (IAR) (1); Solute transport > carrier-mediated transport > ZIP family > metal cation transporter (ZTP) (1)
